A KEGG organism pathway
Organism: Sulfuricella denitrificans (Prokaryotes > Bacteria > Betaproteobacteria > Sulfuricella)
Genes are placed on KEGG's reference pathway by orthology. The organism may not use every step.

Reaction sequence 1
Step 1: L-Glutamate => N-Acetyl-L-glutamate. Acetyl-CoA + L-Glutamate <=> CoA + N-Acetyl-L-glutamate (R00259, EC 2.3.1.1). Catalysed by glutamate N-acetyltransferase / amino-acid N-acetyltransferase: SCD_n02472; amino-acid N-acetyltransferase: SCD_n02840.
Step 2: N-Acetyl-L-glutamate => N-Acetyl-L-glutamate 5-phosphate. ATP + N-Acetyl-L-glutamate <=> ADP + N-Acetyl-L-glutamate 5-phosphate (R02649, EC 2.7.2.8). Catalysed by acetylglutamate kinase: SCD_n00329.
Step 3: N-Acetyl-L-glutamate 5-phosphate => N-Acetyl-L-glutamate 5-semialdehyde. N-Acetyl-L-glutamate 5-semialdehyde + Orthophosphate + NADP+ <=> N-Acetyl-L-glutamate 5-phosphate + NADPH + H+ (R03443, EC 1.2.1.38). Catalysed by N-acetyl-gamma-glutamyl-phosphate reductase: argC (SCD_n02520).
Step 4: N-Acetyl-L-glutamate 5-semialdehyde => N-Acetylornithine. N-Acetylornithine + 2-Oxoglutarate <=> N-Acetyl-L-glutamate 5-semialdehyde + L-Glutamate (R02283, EC 2.6.1.11). Catalysed by acetylornithine/N-succinyldiaminopimelate aminotransferase: SCD_n02184.
Step 5: N-Acetylornithine <=> L-Ornithine. N-Acetylornithine + L-Glutamate <=> L-Ornithine + N-Acetyl-L-glutamate (R02282, EC 2.3.1.35). Catalysed by glutamate N-acetyltransferase / amino-acid N-acetyltransferase: SCD_n02472.

Reaction sequence 2
Step 1: Carbamoyl phosphate + L-Ornithine => L-Citrulline. Carbamoyl phosphate + L-Ornithine <=> Orthophosphate + L-Citrulline (R01398, EC 2.1.3.3). Catalysed by ornithine carbamoyltransferase: argF (SCD_n02185).
Step 2: L-Citrulline + L-Aspartate => N-(L-Arginino)succinate. ATP + L-Citrulline + L-Aspartate <=> AMP + Diphosphate + N-(L-Arginino)succinate (R01954, EC 6.3.4.5). Catalysed by argininosuccinate synthase: SCD_n02186.
Step 3: N-(L-Arginino)succinate => L-Arginine + Fumarate. N-(L-Arginino)succinate <=> Fumarate + L-Arginine (R01086, EC 4.3.2.1). Catalysed by argininosuccinate lyase: SCD_n02802.

Further reactions
* Ammonia => L-Glutamine. ATP + L-Glutamate + Ammonia <=> ADP + Orthophosphate + L-Glutamine (R00253, EC 6.3.1.2). Catalysed by glutamine synthetase: SCD_n00194.
* 2-Oxoglutarate => L-Glutamate. L-Alanine + 2-Oxoglutarate <=> Pyruvate + L-Glutamate (R00258, EC 2.6.1.2). Catalysed by alanine-synthesizing transaminase: SCD_n01127.
* 2-Oxoglutarate => L-Glutamate. L-Aspartate + 2-Oxoglutarate <=> Oxaloacetate + L-Glutamate (R00355, EC 2.6.1.1). Catalysed by aspartate aminotransferase: SCD_n00025, SCD_n01551.

This pathway is Arginine biosynthesis - Sulfuricella denitrificans.
KEGG pathway sdr00220
Class: Metabolism > Amino acid metabolism

Modules complete in this genome
* Ornithine biosynthesis, glutamate => ornithine (M00028)
* Arginine biosynthesis, ornithine => arginine (M00844)
